A KEGG organism pathway
Organism: Cronobacter dublinensis (Prokaryotes > Bacteria > Enterobacteria > Cronobacter)
Genes are placed on KEGG's reference pathway by orthology. The organism may not use every step.

[Reaction sequence 1]
1. L-Aspartate => 4-Phospho-L-aspartate. ATP + L-Aspartate <=> ADP + 4-Phospho-L-aspartate (R00480, EC 2.7.2.4). Catalysed by aspartate kinase: AFK67_18560; bifunctional aspartokinase / homoserine dehydrogenase 1: thrA (AFK67_03265); bifunctional aspartokinase / homoserine dehydrogenase 2: metL (AFK67_01025).
2. 4-Phospho-L-aspartate => L-Aspartate 4-semialdehyde. L-Aspartate 4-semialdehyde + Orthophosphate + NADP+ <=> 4-Phospho-L-aspartate + NADPH + H+ (R02291, EC 1.2.1.11). Catalysed by aspartate-semialdehyde dehydrogenase: AFK67_19290.
3. L-Aspartate 4-semialdehyde => (2S,4S)-4-Hydroxy-2,3,4,5-tetrahydrodipicolinate. L-Aspartate 4-semialdehyde + Pyruvate <=> (2S,4S)-4-Hydroxy-2,3,4,5-tetrahydrodipicolinate + H2O (R10147, EC 4.3.3.7). Catalysed by 4-hydroxy-tetrahydrodipicolinate synthase: AFK67_15005, AFK67_20660.
4. (2S,4S)-4-Hydroxy-2,3,4,5-tetrahydrodipicolinate => 2,3,4,5-Tetrahydrodipicolinate. 2,3,4,5-Tetrahydrodipicolinate + NAD+ + H2O <=> (2S,4S)-4-Hydroxy-2,3,4,5-tetrahydrodipicolinate + NADH + H+ (R04198, EC 1.17.1.8). Catalysed by 4-hydroxy-tetrahydrodipicolinate reductase: AFK67_03405. Alternatively: 2,3,4,5-Tetrahydrodipicolinate + NADP+ + H2O <=> (2S,4S)-4-Hydroxy-2,3,4,5-tetrahydrodipicolinate + NADPH + H+ (R04199, EC 1.17.1.8). Catalysed by 4-hydroxy-tetrahydrodipicolinate reductase: AFK67_03405.
5. 2,3,4,5-Tetrahydrodipicolinate => N-Succinyl-2-L-amino-6-oxoheptanedioate. Succinyl-CoA + 2,3,4,5-Tetrahydrodipicolinate + H2O <=> CoA + N-Succinyl-2-L-amino-6-oxoheptanedioate (R04365, EC 2.3.1.117). Catalysed by 2,3,4,5-tetrahydropyridine-2,6-dicarboxylate N-succinyltransferase: dapD (AFK67_03980).
6. N-Succinyl-2-L-amino-6-oxoheptanedioate <=> N-Succinyl-LL-2,6-diaminoheptanedioate. N-Succinyl-LL-2,6-diaminoheptanedioate + 2-Oxoglutarate <=> N-Succinyl-2-L-amino-6-oxoheptanedioate + L-Glutamate (R04475, EC 2.6.1.17). Catalysed by acetylornithine/N-succinyldiaminopimelate aminotransferase: argD (AFK67_18990).
7. N-Succinyl-LL-2,6-diaminoheptanedioate => LL-2,6-Diaminoheptanedioate. N-Succinyl-LL-2,6-diaminoheptanedioate + H2O <=> Succinate + LL-2,6-Diaminoheptanedioate (R02734, EC 3.5.1.18). Catalysed by succinyl-diaminopimelate desuccinylase: AFK67_14970.
8. LL-2,6-Diaminoheptanedioate <=> meso-2,6-Diaminoheptanedioate (R02735, EC 5.1.1.7). Catalysed by diaminopimelate epimerase: dapF (AFK67_01360).
9. meso-2,6-Diaminoheptanedioate => L-Lysine. meso-2,6-Diaminoheptanedioate <=> L-Lysine + CO2 (R00451, EC 4.1.1.20). Catalysed by diaminopimelate decarboxylase: AFK67_16775.

[Further reactions]
- meso-2,6-Diaminoheptanedioate => UDP-N-acetylmuramoyl-L-alanyl-gamma-D-glutamyl-meso-2,6-diaminopimelate. ATP + UDP-N-acetylmuramoyl-L-alanyl-D-glutamate + meso-2,6-Diaminoheptanedioate <=> ADP + Orthophosphate + UDP-N-acetylmuramoyl-L-alanyl-gamma-D-glutamyl-meso-2,6-diaminopimelate (R02788, EC 6.3.2.13). Catalysed by UDP-N-acetylmuramoyl-L-alanyl-D-glutamate--2,6-diaminopimelate ligase: murE (AFK67_03625).
- UDP-N-acetylmuramoyl-L-alanyl-gamma-D-glutamyl-meso-2,6-diaminopimelate => UDP-N-acetylmuramoyl-L-alanyl-D-glutamyl-6-carboxy-L-lysyl-D-alanyl-D-alanine. ATP + UDP-N-acetylmuramoyl-L-alanyl-gamma-D-glutamyl-meso-2,6-diaminopimelate + D-Alanyl-D-alanine <=> ADP + Orthophosphate + UDP-N-acetylmuramoyl-L-alanyl-D-glutamyl-6-carboxy-L-lysyl-D-alanyl-D-alanine (R04617, EC 6.3.2.10). Catalysed by UDP-N-acetylmuramoyl-tripeptide--D-alanyl-D-alanine ligase: murF (AFK67_03630).
- L-Homoserine <=> L-Aspartate 4-semialdehyde. L-Homoserine + NAD+ <=> L-Aspartate 4-semialdehyde + NADH + H+ (R01773, EC 1.1.1.3). Catalysed by bifunctional aspartokinase / homoserine dehydrogenase 1: thrA; bifunctional aspartokinase / homoserine dehydrogenase 2: metL.
- L-Homoserine <=> L-Aspartate 4-semialdehyde. L-Homoserine + NADP+ <=> L-Aspartate 4-semialdehyde + NADPH + H+ (R01775, EC 1.1.1.3). Catalysed by bifunctional aspartokinase / homoserine dehydrogenase 1: thrA; bifunctional aspartokinase / homoserine dehydrogenase 2: metL.

Name of this pathway: Lysine biosynthesis - Cronobacter dublinensis
KEGG pathway cdm00300
Class: Metabolism > Amino acid metabolism

[Modules complete in this genome]
- Lysine biosynthesis, succinyl-DAP pathway, aspartate => lysine (M00016)
